Pathway: Valine, leucine and isoleucine biosynthesis - Campylobacter showae
KEGG pathway csho00290
Organism: Campylobacter showae (Prokaryotes > Bacteria > Campylobacterota > Campylobacter)
Derived from the reference map by orthology, which does not show that the pathway is active here.
Class: Metabolism > Amino acid metabolism

Valine/isoleucine biosynthesis, pyruvate => valine / 2-oxobutanoate => isoleucine (module M00019, complete in this genome)
1. Pyruvate => (S)-2-Acetolactate. (S)-2-Acetolactate + CO2 <=> 2 Pyruvate (R00226, EC 2.2.1.6). Catalysed by acetolactate synthase I/II/III large subunit: ilvI (CSHOW_1001); acetolactate synthase I/III small subunit: ilvH (CSHOW_1002).
2. (S)-2-Acetolactate <=> 3-Hydroxy-3-methyl-2-oxobutanoic acid (R05071, EC 1.1.1.86). Catalysed by ketol-acid reductoisomerase: ilvC (CSHOW_0753).
3. 3-Hydroxy-3-methyl-2-oxobutanoic acid <=> (R)-2,3-Dihydroxy-3-methylbutanoate. (R)-2,3-Dihydroxy-3-methylbutanoate + NADP+ <=> 3-Hydroxy-3-methyl-2-oxobutanoic acid + NADPH + H+ (R04440, EC 1.1.1.86). Catalysed by ketol-acid reductoisomerase: ilvC.
* Alternative to steps 2-3: (S)-2-Acetolactate => (R)-2,3-Dihydroxy-3-methylbutanoate. (R)-2,3-Dihydroxy-3-methylbutanoate + NADP+ <=> (S)-2-Acetolactate + NADPH + H+ (R04439, EC 1.1.1.86). Catalysed by ketol-acid reductoisomerase: ilvC.
4. (R)-2,3-Dihydroxy-3-methylbutanoate => 3-Methyl-2-oxobutanoic acid. (R)-2,3-Dihydroxy-3-methylbutanoate <=> 3-Methyl-2-oxobutanoic acid + H2O (R04441, EC 4.2.1.9). Catalysed by dihydroxy-acid dehydratase: ilvD (CSHOW_2044).
5. 3-Methyl-2-oxobutanoic acid => L-Valine. L-Valine + 2-Oxoglutarate <=> 3-Methyl-2-oxobutanoic acid + L-Glutamate (R01214, EC 2.6.1.42). Catalysed by branched-chain amino acid aminotransferase: ilvE (CSHOW_0186).
6. New starting compound: 2-Oxobutanoate => (S)-2-Aceto-2-hydroxybutanoate. Pyruvate + 2-Oxobutanoate <=> (S)-2-Aceto-2-hydroxybutanoate + CO2 (R08648, EC 2.2.1.6). Catalysed by acetolactate synthase I/II/III large subunit: ilvI; acetolactate synthase I/III small subunit: ilvH.
7. (S)-2-Aceto-2-hydroxybutanoate <=> (R)-3-Hydroxy-3-methyl-2-oxopentanoate (R05069, EC 1.1.1.86). Catalysed by ketol-acid reductoisomerase: ilvC.
8. (R)-3-Hydroxy-3-methyl-2-oxopentanoate <=> (R)-2,3-Dihydroxy-3-methylpentanoate. (R)-2,3-Dihydroxy-3-methylpentanoate + NADP+ <=> (R)-3-Hydroxy-3-methyl-2-oxopentanoate + NADPH + H+ (R05068, EC 1.1.1.86). Catalysed by ketol-acid reductoisomerase: ilvC.
9. (R)-2,3-Dihydroxy-3-methylpentanoate => (S)-3-Methyl-2-oxopentanoic acid. (R)-2,3-Dihydroxy-3-methylpentanoate <=> (S)-3-Methyl-2-oxopentanoic acid + H2O (R05070, EC 4.2.1.9). Catalysed by dihydroxy-acid dehydratase: ilvD.
10. (S)-3-Methyl-2-oxopentanoic acid => L-Isoleucine. L-Isoleucine + 2-Oxoglutarate <=> (S)-3-Methyl-2-oxopentanoic acid + L-Glutamate (R02199, EC 2.6.1.42). Catalysed by branched-chain amino acid aminotransferase: ilvE.

Leucine biosynthesis, 2-oxoisovalerate => 2-oxoisocaproate (module M00432, complete in this genome)
1. 3-Methyl-2-oxobutanoic acid + Acetyl-CoA => alpha-Isopropylmalate. alpha-Isopropylmalate + CoA <=> Acetyl-CoA + 3-Methyl-2-oxobutanoic acid + H2O (R01213, EC 2.3.3.13). Catalysed by 2-isopropylmalate synthase: CSHOW_1134, leuA (CSHOW_1504).
2. alpha-Isopropylmalate <=> (2R,3S)-3-Isopropylmalate. alpha-Isopropylmalate <=> 2-Isopropylmaleate + H2O (R03968, EC 4.2.1.33). Catalysed by 3-isopropylmalate/(R)-2-methylmalate dehydratase large subunit: leuC (CSHOW_1870); 3-isopropylmalate/(R)-2-methylmalate dehydratase small subunit: leuD (CSHOW_0848). Then: (2R,3S)-3-Isopropylmalate <=> 2-Isopropylmaleate + H2O (R04001, EC 4.2.1.33). Catalysed by 3-isopropylmalate/(R)-2-methylmalate dehydratase large subunit: leuC; 3-isopropylmalate/(R)-2-methylmalate dehydratase small subunit: leuD.
3. (2R,3S)-3-Isopropylmalate => 4-Methyl-2-oxopentanoate. (2R,3S)-3-Isopropylmalate + NAD+ <=> (2S)-2-Isopropyl-3-oxosuccinate + NADH + H+ (R04426, EC 1.1.1.85). Catalysed by 3-isopropylmalate dehydrogenase: leuB (CSHOW_0849). Then: 4-Methyl-2-oxopentanoate + CO2 <=> (2S)-2-Isopropyl-3-oxosuccinate (R01652). Non-enzymatic.

Isoleucine biosynthesis, pyruvate => 2-oxobutanoate (module M00535, partly present)
1. Pyruvate => (R)-2-Methylmalate. Reaction R07399. No gene is listed for this step.
2. (R)-2-Methylmalate => 2-Methylmaleate. (R)-2-Methylmalate <=> 2-Methylmaleate + H2O (R03896, EC 4.2.1.35). Catalysed by 3-isopropylmalate/(R)-2-methylmalate dehydratase large subunit: leuC; 3-isopropylmalate/(R)-2-methylmalate dehydratase small subunit: leuD.
3. 2-Methylmaleate => D-erythro-3-Methylmalate. 2-Methylmaleate + H2O <=> D-erythro-3-Methylmalate (R03898, EC 4.2.1.35). Catalysed by 3-isopropylmalate/(R)-2-methylmalate dehydratase large subunit: leuC; 3-isopropylmalate/(R)-2-methylmalate dehydratase small subunit: leuD.
4. D-erythro-3-Methylmalate => 2-Oxobutanoate. 2-Oxobutanoate + CO2 + NADH + H+ <=> D-erythro-3-Methylmalate + NAD+ (R00994, EC 1.1.1.85). Catalysed by 3-isopropylmalate dehydrogenase: leuB.

Further reactions
* L-Threonine => 2-Oxobutanoate. L-Threonine <=> 2-Oxobutanoate + Ammonia (R00996, EC 4.3.1.19). Catalysed by threonine dehydratase: ilvA (CSHOW_1081).
* L-Leucine <=> 4-Methyl-2-oxopentanoate. L-Leucine + 2-Oxoglutarate <=> 4-Methyl-2-oxopentanoate + L-Glutamate (R01090, EC 2.6.1.42). Catalysed by branched-chain amino acid aminotransferase: ilvE.

Compounds on the reference map, across all species
Pyruvate; Acetyl-CoA; 2-Oxobutanoate; L-Leucine; 3-Methyl-2-oxobutanoic acid; L-Valine; L-Threonine; 4-Methyl-2-oxopentanoate; L-Isoleucine; (S)-3-Methyl-2-oxopentanoic acid; 2-Methylmaleate; alpha-Isopropylmalate; (R)-2-Methylmalate; 2-Isopropylmaleate; 3-Hydroxy-3-methyl-2-oxobutanoic acid; (2S)-2-Isopropyl-3-oxosuccinate; (R)-2,3-Dihydroxy-3-methylbutanoate; (2R,3S)-3-Isopropylmalate; (S)-2-Aceto-2-hydroxybutanoate; (R)-2,3-Dihydroxy-3-methylpentanoate; (S)-2-Acetolactate; D-erythro-3-Methylmalate; (R)-3-Hydroxy-3-methyl-2-oxopentanoate

Modules complete in this genome
* Valine/isoleucine biosynthesis, pyruvate => valine / 2-oxobutanoate => isoleucine (M00019)
* Isoleucine biosynthesis, threonine => 2-oxobutanoate => isoleucine (M00570)
* Leucine biosynthesis, 2-oxoisovalerate => 2-oxoisocaproate (M00432)

Related pathways
* Glycine, serine and threonine metabolism; Valine, leucine and isoleucine degradation; Pyruvate metabolism
